Ribosome - Methanocella arvoryzae
KEGG pathway rci03010
Organism: Methanocella arvoryzae (Prokaryotes > Archaea > Methanobacteriota > Methanocella)
Derived from the reference map by orthology, which does not show that the pathway is active here.
Class: Genetic Information Processing > Translation

Genes
* rps2p (LRC401): 30S ribosomal protein S2P [K02967]
* rps3p (RCIX2548): 30S ribosomal protein S3P [K02982]
* rps4p (RCIX2581): 30S ribosomal protein S4P [K02986]
* rps5p (RCIX2566): 30S ribosomal protein S5P [K02988]
* rps7p (LRC363): 30S ribosomal protein S7P [K02992]
* rps8p (RCIX2561): 30S ribosomal protein S8P [K02994]
* rps9p (LRC405): 30S ribosomal protein S9P [K02996]
* rps10p (LRC366): 30S ribosomal protein S10P [K02946]
* rps11p (RCIX2582): 30S ribosomal protein S11P [K02948]
* rps12p (LRC361): 30S ribosomal protein S12P [K02950]
* rps13p (RCIX2580): putative 30S ribosomal protein S13P [K02952]
* rps14p (RCIX2559): 30S ribosomal protein S14P [K02954]
* rps15p (LRC56): 30S ribosomal protein S15P [K02956]
* rps17p (RCIX2553): 30S ribosomal protein S17P [K02961]
* rps19p (RCIX2545): 30S ribosomal protein S19P [K02965]
* rps3ae (RCIX2276): 30S ribosomal protein S3AE [K02984]
* rps4e (RCIX2557): 30S ribosomal protein S4E [K02987]
* rps6e (LRC420): 30S ribosomal protein S6E [K02991]
* rps8e (RCIX2682): 30S ribosomal protein S8E [K02995]
* rps17e (RCIX737): 30s ribosomal protein S17E [K02962]
* rps19e (RCIX1047): 30S ribosomal protein S19E [K02966]
* rps27e (LRC296): 30S ribosomal protein S27E [K02978]
* rps27ae (RCIX627): 30S ribosomal protein S27AE [K02977]
* rps28e (LRC144): 30S ribosomal protein S28E [K02979]
* rpl1p (LRC26): 50S ribosomal protein L1P [K02863]
* rpl2p (RCIX2544): 50S ribosomal protein L2P [K02886]
* rpl3p (RCIX2540): 50S ribosomal protein L3P [K02906]
* rpl5p (RCIX2558): 50S ribosomal protein L5P [K02931]
* rpl6p (RCIX2562): 50S ribosomal protein L6P [K02933]
* rpl10e (LRC25): 50S ribosomal protein L10E [K02864]
* rpl11p (LRC27): 50S ribosomal protein L11P [K02867]
* rpl12p (LRC24): putative 50S ribosomal protein L12P [K02869]
* rpl13p (LRC406): 50S ribosomal protein L13P [K02871]
* rpl14p (RCIX2554): 50S ribosomal protein L14P [K02874]
* rpl15p (RCIX2568): 50S ribosomal protein L15P [K02876]
* rpl18p (RCIX2565): 50S ribosomal protein L18P [K02881]
* rpl22p (RCIX2546): 50S ribosomal protein L22P [K02890]
* rpl23p (RCIX2543): 50S ribosomal protein L23P [K02892]
* rpl24p (RCIX2556): 50S ribosomal protein L24P [K02895]
* rpl29p (RCIX2549): 50S ribosomal protein L29P [K02904]
* rpl30p (RCIX2567): 50S ribosomal protein L30P [K02907]
* rpl4p (RCIX2542): 50S ribosomal protein L4P [K02930]
* rpl7ae (LRC145): 50S ribosomal protein L7AE [K02936]
* rpl10e (RCIX1996): 50S ribosomal protein L10E [K02866]
* rpl15e (RCIX2117): 50S ribosomal protein L15E [K02877]
* rpl18e (LRC407): 50S ribosomal protein L18E [K02883]
* rpl19e (RCIX2564): 50S ribosomal protein L19E [K02885]
* rpl21e (RCIX2349): 50S ribosomal protein L21E [K02889]
* rpl30e (LRC359): 50S ribosomal protein L30E [K02908]
* rpl31e (RCIX1043): 50S ribosomal protein L31E [K02910]
* rpl32e (RCIX2563): putative 50S ribosomal protein L32E [K02912]
* rpl37ae (RCIX2126): 50S ribosomal protein L37AE [K02921]
* rpl40e (RCIX1433): 50S ribosomal protein L40E [K02927]
* rpl44e (LRC297): 50S ribosomal protein L44E [K02929]
* rplX (RCIX1041): 50S ribosomal protein LX [K02944]
* 16S_rRNA-1: 16S ribosomal RNA [K01977]
* 16S_rRNA-3: 16S ribosomal RNA [K01977]
* 16S_rRNA-2: 16S ribosomal RNA [K01977]
* 23S_rRNA-1: 23S ribosomal RNA [K01980]
* 23S_rRNA-3: 23S ribosomal RNA [K01980]
* 23S_rRNA-2: 23S ribosomal RNA [K01980]
* 5S_rRNA-1: 5S ribosomal RNA [K01985]
* 5S_rRNA-3: 5S ribosomal RNA [K01985]
* 5S_rRNA-2: 5S ribosomal RNA [K01985]
